Organism: Rattus norvegicus

Receptors in cell-cell communication lists:
Il6st (Interleukin-6 receptor subunit beta): listed by ConnectomeDB2025; inferred from the human pair; PMID 11834704
Lifr (Leukemia inhibitory factor receptor): listed by ConnectomeDB2025; inferred from the human pair; PMID 11834704

Ligand: Ctf1
Protein name: Cardiotrophin-1